# RNA biosynthesis > RNA polymerase III-dependent transcription > TATA-box-binding protein (TBP)

Organism: Medicago truncatula
Source: MapMan bin assignment (PLAZA 5.0)

Genes assigned to this bin (5):
- Medtr4g122610
- Medtr3g066070
- Medtr7g072580
- Medtr4g029010
- Medtr3g065900

Identifier: 15.4.1
Parent bin: RNA biosynthesis > RNA polymerase III-dependent transcription
